TRNA-queuosine biosynthesis in Kocuria sediminis

Class: tRNA modification. Proteins placed by automatic annotation (unreviewed entries).

Member: tRNA-guanosine(34) preQ1 transglycosylase (EC 2.4.2.29). Genes: tgt (GMA12_15515, A0A6N8GUQ0)
  7-aminomethyl-7-carbaguanine + guanosine(34) in tRNA = 7-aminomethyl-7-carbaguanosine(34) in tRNA + guanine [RHEA:24104]
